MapMan bin: Clade-specific metabolism > Brassicaceae > glucosinolate biosynthesis > benzenic and indolic core structure > tryptophan N-monooxygenase
Species: Tarenaya hassleriana
Database: MapMan bin assignment (PLAZA 5.0)
Identifier: 30.1.1.6.2
Parent bin: Clade-specific metabolism > Brassicaceae > glucosinolate biosynthesis > benzenic and indolic core structure

Genes assigned to this bin (3):
- THA.LOC104804164
- THA.LOC104807687
- THA.LOC104824879
